Organism: Candidatus Rickettsiella viridis. Proteins placed by automatic annotation (unreviewed entries).

Member: glucosamine-1-phosphate N-acetyltransferase (EC 2.3.1.157); UDP-N-acetylglucosamine diphosphorylase (EC 2.7.7.23). Genes: glmU (RVIR1_00430, A0A2Z5UU59)
  alpha-D-glucosamine 1-phosphate + acetyl-CoA = N-acetyl-alpha-D-glucosamine 1-phosphate + CoA + H(+) [RHEA:13725]
  N-acetyl-alpha-D-glucosamine 1-phosphate + UTP + H(+) = UDP-N-acetyl-alpha-D-glucosamine + diphosphate [RHEA:13509]
Member: UDP-3-O-(3-hydroxymyristoyl)glucosamine N-acyltransferase (EC 2.3.1.191). Genes: lpxD (RVIR1_08590, A0A2Z5V4H6)
  a UDP-3-O-[(3R)-3-hydroxyacyl]-alpha-D-glucosamine + a (3R)-hydroxyacyl-[ACP] = a UDP-2-N,3-O-bis[(3R)-3-hydroxyacyl]-alpha-D-glucosamine + holo-[ACP] + H(+) [RHEA:53836]
Member: lipid-A-disaccharide synthase (EC 2.4.1.182). Genes: lpxB (RVIR1_08560, A0A2Z5UUU7)
  a lipid X + a UDP-2-N,3-O-bis[(3R)-3-hydroxyacyl]-alpha-D-glucosamine = a lipid A disaccharide + UDP + H(+) [RHEA:67828]

Pathway: LPS lipid A biosynthesis (bacterial outer membrane biogenesis) in Candidatus Rickettsiella viridis.
